One subsystem of EMBL GEMs Cryobacterium arcticum PAMC 27867, a genome-scale metabolic model of Cryobacterium arcticum PAMC 27867: 85 reactions and 82 genes.
The model file names no subsystems; reactions are grouped by the subsystem or pathway that their identifiers have in BiGG, VMH, KEGG or MetaCyc, so a group may be only a fragment of its pathway.

1. S-Propane-1,2-diol facilitated transport
   (S)-Propane-1,2-diol [extracellular space] <-> (S)-Propane-1,2-diol [cytosol]

2. 5-dehydro-D-gluconate reductase, EC 1.1.1.69
   5-Dehydro-D-gluconate + H+ + NADPH <-> D-Gluconate + NADP+  (cytosol)
   Genes: WP_066598541.1

3. Gluconokinase, EC 2.7.1.12
   ATP + D-Gluconate -> 6-Phospho-D-gluconate + ADP + H+  (cytosol)
   Genes: WP_066591599.1

4. Arbutin 6-phosphate glucohydrolase, EC 3.2.1.86
   Arbutin 6-phosphate + H2O -> D-Glucose 6-phosphate + Hydroquinone  (cytosol)
   Genes: WP_066591576.1 or WP_066596595.1

5. Phosphoglucomutase, EC 5.4.2.5
   D-Glucose 1-phosphate <-> D-Glucose 6-phosphate  (cytosol)
   Genes: WP_066591936.1

6. Alpha,alpha-trehalose-phosphate synthase (UDP-forming), EC 2.4.1.15
   D-Glucose 6-phosphate + UDPglucose -> H+ + Alpha,alpha'-Trehalose 6-phosphate + UDP  (cytosol)
   Genes: WP_084021035.1

7. Trehalose-6-phosphate hydrolase, EC 3.2.1.93
   H2O + Alpha,alpha'-Trehalose 6-phosphate -> D-Glucose 6-phosphate + D-Glucose  (cytosol)
   Genes: WP_084020739.1

8. Xylose isomerase, EC 5.3.1.5
   D-Glucose <-> D-Fructose  (cytosol)
   Genes: WP_066592498.1

9. Hexokinase (D-fructose:ATP), EC 2.7.1.4
   ATP + D-Fructose -> ADP + D-Fructose 6-phosphate + H+  (cytosol)
   Genes: WP_066598241.1 or WP_066598358.1 or WP_066600325.1

10. D-fructose 6-phosphate phosphatase
   D-Fructose 6-phosphate + H2O -> D-Fructose + Phosphate  (cytosol)
   Genes: WP_066593270.1

11. Mannitol-1-phosphate 5-dehydrogenase, EC 1.1.1.17
   D-Mannitol 1-phosphate + NAD+ <-> D-Fructose 6-phosphate + H+ + NADH  (cytosol)
   Genes: WP_066597577.1

12. Mannose-6-phosphate isomerase, EC 5.3.1.8
   D-Mannose 6-phosphate <-> D-Fructose 6-phosphate  (cytosol)
   Genes: WP_066592995.1 or WP_066593120.1

13. Adenosine hydrolase, EC 3.2.2.8
   Adenosine + H2O -> Adenine + D-Ribose  (cytosol)
   Genes: WP_066597776.1

14. Ribokinase, EC 2.7.1.15
   ATP + D-Ribose -> ADP + H+ + Alpha-D-Ribose 5-phosphate  (cytosol)
   Genes: WP_066600178.1 or WP_084021451.1

15. Ribose 5-phosphate phosphatase
   H2O + Alpha-D-Ribose 5-phosphate -> Phosphate + D-Ribose  (cytosol)
   Genes: WP_066593270.1

16. Aldehyde dehydrogenase (propanal, NADP)
   H2O + NADP+ + Propanal -> 2 H+ + NADPH + Propionate (n-C3:0)  (cytosol)
   Genes: WP_066595672.1

17. Acetate-CoA ligase (ADP-forming), EC 6.2.1.13
   ATP + CoA + Propionate (n-C3:0) -> ADP + Phosphate + Propanoyl-CoA  (cytosol)
   Genes: WP_066598724.1

18. 2-methylcitrate synthase, EC 2.3.3.5
   H2O + Oxaloacetate + Propanoyl-CoA -> 2-Methylcitrate + CoA + H+  (cytosol)
   Genes: WP_066598272.1

19. 2-methylcitrate dehydratase, EC 4.2.1.79
   2-Methylcitrate -> Cis-2-Methylaconitate + H2O  (cytosol)
   Genes: WP_066593364.1

20. 2-methylisocitrate dehydratase, EC 4.2.1.99
   Cis-2-Methylaconitate + H2O <-> Methylisocitrate  (cytosol)

21. Methylisocitrate lyase, EC 4.1.3.30
   Methylisocitrate <-> Pyruvate + Succinate  (cytosol)
   Genes: WP_066593367.1

22. Phosphate acetyltransferase, EC 2.3.1.8
   Phosphate + Propanoyl-CoA -> CoA + Propanoyl phosphate  (cytosol)

23. Propionate kinase, EC 2.7.2.15
   ADP + Propanoyl phosphate <-> ATP + Propionate (n-C3:0)  (cytosol)
   Genes: WP_066592599.1

24. Allantoate amidohydrolase, EC 3.5.3.9
   Allantoate + 2 H+ + 2 H2O -> CO2 + 2 Ammonium + (-)-Ureidoglycolate  (cytosol)
   Genes: WP_066594876.1

25. Altronate hydrolase, EC 4.2.1.7
   D-Altronate -> 2-Dehydro-3-deoxy-D-gluconate + H2O  (cytosol)
   Genes: WP_066597854.1

26. 2-dehydro-3-deoxygluconokinase, EC 2.7.1.45
   2-Dehydro-3-deoxy-D-gluconate + ATP -> 2-Dehydro-3-deoxy-D-gluconate 6-phosphate + ADP + H+  (cytosol)

27. N-acetylmannosamine 6-phosphate epimerase, EC 5.1.3.9
   N-Acetyl-D-mannosamine 6-phosphate <-> N-Acetyl-D-glucosamine 6-phosphate  (cytosol)
   Genes: WP_066600107.1

28. N-acetylglucosamine-6-phosphate deacetylase, EC 3.5.1.25
   N-Acetyl-D-glucosamine 6-phosphate + H2O -> Acetate + D-Glucosamine 6-phosphate  (cytosol)
   Genes: WP_084021225.1

29. Glucosamine-6-phosphate deaminase, EC 3.5.99.6
   D-Glucosamine 6-phosphate + H2O -> D-Fructose 6-phosphate + Ammonium  (cytosol)
   Genes: WP_066597873.1 or WP_066597908.1

30. L-arabinose isomerase, EC 5.3.1.4
   L-Arabinose <-> L-Ribulose  (cytosol)
   Genes: WP_066592392.1 or WP_066597843.1

31. L-ribulokinase (L-ribulose), EC 2.7.1.16
   ATP + L-Ribulose -> ADP + H+ + L-Ribulose 5-phosphate  (cytosol)
   Genes: WP_066598173.1

32. L-ribulose-phosphate 4-epimerase, EC 5.1.3.4
   L-Ribulose 5-phosphate <-> D-Xylulose 5-phosphate  (cytosol)
   Genes: WP_066592387.1

33. Arginine deiminase, EC 3.5.3.6
   L-Arginine + H2O -> L-Citrulline + Ammonium  (cytosol)
   Genes: WP_084021333.1

34. 6-phospho-beta-glucosidase
   H2O + 6pgg c -> D-Glucose 6-phosphate + D-Glucose  (cytosol)
   Genes: WP_066596595.1

35. Butyraldehyde:ferredoxin oxidoreductase
   Butanal + H2O + Ferredoxin (oxidized form 4:2) <-> Butyrate (n-C4:0) + 3 H+ + Ferredoxin (reduced form 4:2)  (cytosol)

36. 3,5-cyclic-nucleotide phosphodiesterase
   H2O + Cyclic diguanosine monophosphate -> H+ + 5-Phosphoguanylyl(3->5)guanosine  (cytosol)
   Genes: WP_066597056.1 or WP_066597326.1

37. Cytidine hydrolase, EC 3.2.2.8
   Cytidine + H2O -> Cytosine + D-Ribose  (cytosol)
   Genes: WP_066597776.1

38. Dihydroxyacetone phosphotransferase, EC 2.7.1.121
   Dihydroxyacetone + Phosphoenolpyruvate -> Dihydroxyacetone phosphate + Pyruvate  (cytosol)
   Genes: WP_066595348.1 and WP_066595349.1 and WP_066596763.1 and WP_066597584.1 and WP_066599473.1

39. Glycerol-3-phosphate dehydrogenase (NADP), EC 1.1.1.94
   Glycerol 3-phosphate + NADP+ <-> Dihydroxyacetone phosphate + H+ + NADPH  (cytosol)
   Genes: WP_084021003.1

40. Rhamnulose-1-phosphate aldolase, EC 4.1.2.19
   L-Rhamnulose 1-phosphate <-> Dihydroxyacetone phosphate + L-Lactaldehyde  (cytosol)

41. Lactaldehyde dehydrogenase, EC 1.2.1.22
   H2O + L-Lactaldehyde + NAD+ -> 2 H+ + L-Lactate + NADH  (cytosol)
   Genes: WP_066595672.1

42. Beta-fructofuranosidase, EC 3.2.1.26
   H2O + Sucrose 6-phosphate -> D-Fructose + D-Glucose 6-phosphate  (cytosol)
   Genes: WP_066598084.1

43. Fructose-1-phosphate kinase, EC 2.7.1.56
   ATP + D-Fructose 1-phosphate -> ADP + D-Fructose 1,6-bisphosphate + H+  (cytosol)
   Genes: WP_066596754.1

44. Galactarate dehydratase, EC 4.2.1.42
   D-Galactarate -> 5-Dehydro-4-deoxy-D-glucarate + H2O  (cytosol)
   Genes: WP_066597854.1

45. 5-dehydro-4-deoxyglucarate aldolase, EC 4.1.2.20
   5-Dehydro-4-deoxy-D-glucarate -> 2-Hydroxy-3-oxopropanoate + Pyruvate  (cytosol)

46. Hydroxypyruvate isomerase, EC 5.3.1.22
   Hydroxypyruvate <-> 2-Hydroxy-3-oxopropanoate  (cytosol)
   Genes: WP_066598296.1

47. Tartronate semialdehyde reductase, EC 1.1.1.60
   2-Hydroxy-3-oxopropanoate + H+ + NADH <-> (R)-Glycerate + NAD+  (cytosol)
   Genes: WP_066596547.1

48. A-galactosidase (melibiose), EC 3.2.1.22
   H2O + Melibiose -> D-Galactose + D-Glucose  (cytosol)
   Genes: WP_066591631.1 or WP_066600235.1 or WP_084020530.1

49. Galactokinase, EC 2.7.1.6
   ATP + D-Galactose <-> ADP + Alpha-D-Galactose 1-phosphate + H+  (cytosol)
   Genes: WP_066597433.1

50. Glucuronate isomerase (D-glucuronate), EC 5.3.1.12
   D-Glucuronate <-> D-Fructuronate  (cytosol)
   Genes: WP_066597856.1

51. Glucuronate isomerase (D-galacturonate), EC 5.3.1.12
   D-Galacturonate <-> D-Tagaturonate  (cytosol)
   Genes: WP_066597856.1

52. Tagaturonate reductase, EC 1.1.1.58
   D-Altronate + NAD+ <-> H+ + NADH + D-Tagaturonate  (cytosol)
   Genes: WP_084021223.1

53. Hydroxypyruvate reductase (NADH), EC 1.1.1.81
   H+ + Hydroxypyruvate + NADH -> (R)-Glycerate + NAD+  (cytosol)
   Genes: WP_066595232.1

54. Ketoinositol reductase
   Myo-Inositol + NADP+ <-> H+ + NADPH + 2-Inosose  (cytosol)
   Genes: WP_066594643.1

55. B-galactosidase, EC 3.2.1.23
   H2O + Lactose -> D-Galactose + D-Glucose  (cytosol)
   Genes: WP_066595402.1 or WP_066599905.1 or WP_084020541.1 or WP_084021148.1

56. B-galactosidase, EC 3.2.1.23
   H2O + Lactose -> D-Galactose + D-Glucose  (periplasm)
   Genes: WP_066599905.1

57. Maltodextrin glucosidase (maltoheptaose), EC 3.2.1.20
   H2O + Maltoheptaose -> D-Glucose + Maltohexaose  (cytosol)
   Genes: WP_066591631.1 or WP_066592829.1 or WP_084020530.1 or WP_084020739.1

58. Maltodextrin glucosidase (maltohexaose), EC 3.2.1.20
   H2O + Maltohexaose -> D-Glucose + Maltopentaose  (cytosol)
   Genes: WP_066591631.1 or WP_066592829.1 or WP_084020530.1 or WP_084020739.1

59. Maltodextrin glucosidase (maltopentaose), EC 3.2.1.74
   H2O + Maltopentaose -> D-Glucose + Maltotetraose  (cytosol)
   Genes: WP_066591631.1 or WP_066592829.1 or WP_084020530.1 or WP_084020739.1

60. Maltodextrin glucosidase (maltotetraose)
   H2O + Maltotetraose -> D-Glucose + Maltotriose  (cytosol)
   Genes: WP_066591631.1 or WP_066592829.1 or WP_084020530.1 or WP_084020739.1

61. Maltodextrin glucosidase (maltotriose), EC 3.2.1.20
   H2O + Maltotriose -> D-Glucose + Maltose  (cytosol)
   Genes: WP_066591631.1 or WP_066592829.1 or WP_084020530.1 or WP_084020739.1

62. Maltose trehalose isomerase, EC 5.4.99.16
   Trehalose <-> Maltose  (cytosol)
   Genes: WP_066594810.1 or WP_066595441.1

63. 2-Oxobutanoate formate lyase, EC 2.3.1.54
   2-Oxobutanoate + CoA -> Formate + Propanoyl-CoA  (cytosol)
   Genes: WP_066594840.1 or (WP_066594840.1 and WP_066594843.1)

64. Phosphoglycolate phosphatase, EC 3.1.3.18
   2-Phosphoglycolate + H2O -> Glycolate + Phosphate  (cytosol)
   Genes: WP_066591690.1 or WP_066595380.1 or WP_066597101.1

65. Glycolate oxidase
   Glycolate + Ubiquinone-8 -> Glyoxylate + Ubiquinol-8  (cytosol)
   Genes: WP_066599316.1

66. Glycolate oxidase
   Glycolate + Menaquinone 8 -> Glyoxylate + Menaquinol 8  (cytosol)
   Genes: WP_066599316.1

67. Glycolate oxidase
   2-Demethylmenaquinone 8 + Glycolate -> 2-Demethylmenaquinol 8 + Glyoxylate  (cytosol)
   Genes: WP_066599316.1

68. Phosphomannomutase, EC 5.4.2.8
   D-Mannose 1-phosphate <-> D-Mannose 6-phosphate  (cytosol)
   Genes: WP_066597562.1 or WP_066598919.1

69. Mannose 6-phosphate phosphatase
   H2O + D-Mannose 6-phosphate -> D-Mannose + Phosphate  (cytosol)
   Genes: WP_066593270.1 or WP_084020760.1

70. Hexokinase (D-mannose:ATP), EC 2.7.1.7
   ATP + D-Mannose -> ADP + H+ + D-Mannose 6-phosphate  (cytosol)
   Genes: WP_066598241.1

71. Phosphopentomutase 2 (deoxyribose), EC 5.4.2.7
   2-Deoxy-D-ribose 1-phosphate <-> 2-Deoxy-D-ribose 5-phosphate  (cytosol)

72. Deoxyribose-phosphate aldolase, EC 4.1.2.4
   2-Deoxy-D-ribose 5-phosphate -> Acetaldehyde + Glyceraldehyde 3-phosphate  (cytosol)
   Genes: WP_066595043.1

73. Aldehyde dehydrogenase (acetaldehyde, NAD), EC 1.2.1.5
   Acetaldehyde + H2O + NAD+ -> Acetate + 2 H+ + NADH  (cytosol)
   Genes: WP_066595672.1

74. Aldehyde dehydrogenase (acetaldehyde, NADP), EC 1.2.1.5
   Acetaldehyde + H2O + NADP+ -> Acetate + 2 H+ + NADPH  (cytosol)
   Genes: WP_066595672.1

75. L-rhamnose isomerase, EC 5.3.1.14
   L-Rhamnose <-> L-Rhamnulose  (cytosol)
   Genes: WP_066591860.1

76. Rhamnulokinase, EC 2.7.1.5
   ATP + L-Rhamnulose -> ADP + H+ + L-Rhamnulose 1-phosphate  (cytosol)
   Genes: WP_066598730.1

77. Sucrose hydrolyzing enzyme, EC 3.2.1.48
   H2O + Sucrose -> D-Fructose + D-Glucose  (cytosol)
   Genes: WP_066598084.1 or WP_084020739.1

78. UDPglucose 4-epimerase, EC 5.1.3.2
   UDPglucose <-> UDPgalactose  (cytosol)
   Genes: WP_066593124.1 or WP_066598931.1 or WP_084020725.1 or WP_084021231.1

79. Uridine hydrolase, EC 3.2.2.3
   H2O + Uridine -> D-Ribose + Uracil  (cytosol)
   Genes: WP_066597776.1

80. Xylose isomerase, EC 5.3.1.5
   D-Xylose <-> D-Xylulose  (cytosol)
   Genes: WP_066592498.1

81. Xylulokinase, EC 2.7.1.17
   ATP + D-Xylulose -> ADP + H+ + D-Xylulose 5-phosphate  (cytosol)
   Genes: WP_084021344.1

82. L-xylulokinase, EC 2.7.1.53
   ATP + L-Xylulose -> ADP + H+ + L-Xylulose 5-phosphate  (cytosol)

83. L-xylulose 5-phosphate 3-epimerase, EC 5.1.3.22
   L-Xylulose 5-phosphate -> L-Ribulose 5-phosphate  (cytosol)
   Genes: WP_066598297.1

84. Glycerol-3-phosphatase, EC 3.1.3.21
   Glycerol 3-phosphate + H2O -> Glycerol + Phosphate  (cytosol)
   Genes: WP_066593270.1 or WP_066599856.1

85. Glycerol kinase, EC 2.7.1.30
   ATP + Glycerol -> ADP + Glycerol 3-phosphate + H+  (cytosol)
   Genes: WP_066592969.1

Subsystem: Alternate Carbon Metabolism